Adenosylcobalamin biosynthesis in Roseinatronobacter ekhonensis

Class: Cofactor biosynthesis. Proteins placed by automatic annotation (unreviewed entries).

Sub-pathway: adenosylcobalamin from cob(II)yrinate a,c-diamide
Step 2 of 7: corrinoid adenosyltransferase (EC 2.5.1.17). Genes: cobO (ROE7235_00700, A0A3B0MMS4)
  2 cob(II)yrinate a,c diamide + reduced [electron-transfer flavoprotein] + 2 ATP = 2 adenosylcob(III)yrinate a,c-diamide + 2 triphosphate + oxidized [electron-transfer flavoprotein] + 3 H(+) [RHEA:11528]
  2 cob(II)alamin + reduced [electron-transfer flavoprotein] + 2 ATP = 2 adenosylcob(III)alamin + 2 triphosphate + oxidized [electron-transfer flavoprotein] + 3 H(+) [RHEA:28671]
Step 2 of 7: corrinoid adenosyltransferase (EC 2.5.1.17). Genes: ROE7235_01233 (A0A3B0MK85)
  2 cob(II)alamin + reduced [electron-transfer flavoprotein] + 2 ATP = 2 adenosylcob(III)alamin + 2 triphosphate + oxidized [electron-transfer flavoprotein] + 3 H(+) [RHEA:28671]
  2 cob(II)yrinate a,c diamide + reduced [electron-transfer flavoprotein] + 2 ATP = 2 adenosylcob(III)yrinate a,c-diamide + 2 triphosphate + oxidized [electron-transfer flavoprotein] + 3 H(+) [RHEA:11528]
Step 5 of 7: adenosylcobinamide-phosphate guanylyltransferase (EC 2.7.7.62); adenosylcobinamide kinase (EC 2.7.1.156). Genes: cobP (ROE7235_01247, A0A3B0M621)
  adenosylcob(III)inamide phosphate + GTP + H(+) = adenosylcob(III)inamide-GDP + diphosphate [RHEA:22712]
  adenosylcob(III)inamide + ATP = adenosylcob(III)inamide phosphate + ADP + H(+) [RHEA:15769]
  adenosylcob(III)inamide + GTP = adenosylcob(III)inamide phosphate + GDP + H(+) [RHEA:15765]
Step 7 of 7: adenosylcobinamide-GDP ribazoletransferase (EC 2.7.8.26). Genes: cobV (ROE7235_01245, A0A3B0MPD8)
  alpha-ribazole 5'-phosphate + adenosylcob(III)inamide-GDP = adenosylcob(III)alamin 5'-phosphate + GMP + H(+) [RHEA:23560]
  alpha-ribazole + adenosylcob(III)inamide-GDP = adenosylcob(III)alamin + GMP + H(+) [RHEA:16049]

Not placed at a step:
Member: threonine-phosphate decarboxylase (EC 4.1.1.81). Genes: cobD_1 (ROE7235_02753, A0A3B0MPQ3)
  O-phospho-L-threonine + H(+) = (R)-1-aminopropan-2-yl phosphate + CO2 [RHEA:11492]
Other members. Genes: cobQ (ROE7235_00701, A0A3B0M6C0), cobD_2 (ROE7235_02754, A0A3B0MHJ0)
